# Galactose metabolism - Mycolicibacterium flavescens
KEGG pathway mflv00052
Organism: Mycolicibacterium flavescens (Prokaryotes > Bacteria > Actinomycetota > Mycolicibacterium)
Genes are placed on KEGG's reference pathway by orthology. The organism may not use every step.
Class: Metabolism > Carbohydrate metabolism

UDP-Galf biosynthesis, UDP-Glc => UDP-Galf (module M01004, complete in this genome)
Step 1: UDP-glucose <=> UDP-alpha-D-galactose (R00291, EC 5.1.3.2). Catalysed by UDP-glucose 4-epimerase: galE_4 (NCTC10271_04472), galE_5 (NCTC10271_04607), galE_1 (NCTC10271_00393), NCTC10271_00691.
Step 2: UDP-alpha-D-galactose <=> UDP-alpha-D-galactofuranose (R00505, EC 5.4.99.9). Catalysed by UDP-galactopyranose mutase: glf (NCTC10271_00203).

Further reactions
- D-Galactose <=> alpha-D-Galactose (R10619, EC 5.1.3.3). Catalysed by aldose 1-epimerase: NCTC10271_04656.
- D-Tagatose 6-phosphate <=> D-Tagatose 1,6-bisphosphate. D-Tagatose 6-phosphate + ATP <=> D-Tagatose 1,6-bisphosphate + ADP (R03236, EC 2.7.1.11). Catalysed by ATP-dependent phosphofructokinase / diphosphate-dependent phosphofructokinase: pfkA_1 (NCTC10271_03437).
- alpha-D-Glucose <=> alpha-D-Glucose 6-phosphate. ATP + alpha-D-Glucose <=> ADP + alpha-D-Glucose 6-phosphate (R01786, EC 2.7.1.2). Catalysed by glucokinase: nanK (NCTC10271_04161).
- Sucrose => D-Glucose + D-Fructose. Sucrose + H2O <=> D-Fructose + D-Glucose (R00801, EC 3.2.1.20). Catalysed by alpha-glucosidase: malL (NCTC10271_01658).
- D-Glucose 1-phosphate <=> UDP-glucose. UTP + D-Glucose 1-phosphate <=> Diphosphate + UDP-glucose (R00289, EC 2.7.7.9). Catalysed by UTP--glucose-1-phosphate uridylyltransferase: gtaB (NCTC10271_00928).
- D-Glucose 1-phosphate <=> alpha-D-Glucose 6-phosphate (R00959, EC 5.4.2.2). Catalysed by phosphoglucomutase: pgm (NCTC10271_03649).

Modules complete in this genome
- UDP-Galf biosynthesis, UDP-Glc => UDP-Galf (M01004)
